AGORA2 Clostridium methylpentosum R2 DSM 5476: genome-scale metabolic model of Clostridium methylpentosum R2 DSM 5476 (version 2.01)
AGORA2 reconstructs the metabolism of human-associated microbes: drafts from KBase/ModelSEED refined with the DEMETER pipeline (Heinken et al. 2023, PMID 36658342).

The model has 850 reactions, 826 metabolites and 576 genes. Metabolites by compartment: cytosol 750, extracellular space 76.

Subsystems (reactions, genes):
- Glycerophospholipid metabolism: 136, 13
- Exchange/demand reaction: 89, 107
- Transport, extracellular: 83, 56
- Fatty acid synthesis: 78, 6
- Nucleotide interconversion: 45, 22
- Cell wall biosynthesis: 30, 17
- Glycolysis/gluconeogenesis: 28, 27
- Valine, leucine, and isoleucine metabolism: 21, 17
- Peptide metabolism: 18, 3
- Pyruvate metabolism: 15, 25
- NAD metabolism: 14, 12
- Methionine and cysteine metabolism: 13, 17
- Pentose phosphate pathway: 13, 11
- Arginine and proline metabolism: 12, 15
- CoA synthesis: 11, 10
- Purine synthesis: 11, 10
- Thiamine metabolism: 11, 16
- Glycine, serine, alanine, and threonine metabolism: 11, 11
- Pyrimidine synthesis: 11, 17
- Histidine metabolism: 11, 9
- Terpenoid backbone biosynthesis: 11, 8
- Phenylalanine metabolism: 11, 13
- Folate metabolism: 11, 11
- Fructose and mannose metabolism: 11, 9
- Lysine metabolism: 10, 12
- Vitamin B12 metabolism: 9, 10
- Tryptophan metabolism: 9, 12
- Vitamin B6 metabolism: 8, 9
- Alanine and aspartate metabolism: 8, 13
- Pyrimidine catabolism: 8, 5
- Aminosugar metabolism: 8, 7
- Starch and sucrose metabolism: 7, 4
- Urea cycle: 6, 5
- Citric acid cycle: 6, 5
- Glutamate metabolism: 6, 11
- Tyrosine metabolism: 5, 7
- Glyoxylate and dicarboxylate metabolism: 5, 4
- Pentose and glucuronate interconversions: 5, 2
- Propanoate metabolism: 4, 6
- Purine catabolism: 4, 4
- Vitamin B2 metabolism: 4, 3
- Reactions with no subsystem: 4, 2
- Cholesterol metabolism: 3, 3
- Nucleotide salvage pathway: 3, 3
- Fatty acid oxidation: 2, 4
- Ubiquinone and other terpenoid-quinone biosynthesis: 2, 1
- Biotin metabolism: 2, 3
- Heme synthesis: 2, 2
- Nucleotide sugar metabolism: 2, 2
- Galactose metabolism: 2, 2
- ROS detoxification: 2, 2
- Glutathione metabolism: 1, 3
- Beta-alanine metabolism: 1, 1
- Benzoate degradation: 1, 1
- tRNA Charging: 1, 1
- Miscellaneous: 1, 0
- Unassigned: 1, 2
- Oxidative phosphorylation: 1, 1
- Lipopolysaccharide biosynthesis: 1, 1
- Sulfur metabolism: 1, 5

Biomass reaction biomass525: 0.0078094 acyl carrier protein + 0.092476 Peptidoglycan polymer (n subunits) + 0.50006 L-alanine + 0.0078094 S-Adenosyl-L-methionine + 0.28827 L-arginine + 0.23468 L-asparagine + 0.23468 L-aspartate + 40.1701 ATP + 0.0078094 calcium(2+) + 0.0078094 Chloride + 0.0078094 Coenzyme A + 0.0078094 Co2+ + 0.12988 CTP + 0.0078094 Cu2+ + 0.08898 L-cysteine + 0.011747 dATP + 0.011747 dCTP + 0.011747 dGTP + DNA replication + 0.011747 dTTP + 0.0078094 Flavin adenine dinucleotide oxidized + 0.0078094 Fe2+ + 0.0078094 Fe3+ + 0.25601 L-glutamine + 0.25601 L-glutamate + 0.5958 Glycine + 0.001806 glycerol teichoic acid (n=45), linked, unsubstituted + 0.001806 glycerol teichoic acid (n=45), linked, D-ala substituted + 0.001806 glycerol teichoic acid (n=45), linked, glucose substituted + 0.2091 GTP + 34.7965 Water + 0.092623 L-histidine + 0.28255 L-isoleucine + 0.0078094 potassium + 0.43866 L-leucine + 0.33355 L-lysine + 0.14934 L-methionine + 0.0078094 magnesium + 0.0078094 Mn2+ + 0.0078094 Nicotinamide adenine dinucleotide + 0.0078094 Nicotinamide adenine dinucleotide phosphate + 0.18056 L-phenylalanine + 0.21543 L-proline + Protein biosynthesis + 0.0078094 Pyridoxal 5-phosphate + 0.0078094 Riboflavin + RNA transcription + 0.2097 L-serine + 0.0078094 sulfate + 0.001885 minor teichoic acid (acetylgalactosamine glucose phosphate, n=30) + 0.24665 L-threonine + 0.055157 L-tryptophan + 0.13425 L-tyrosine + 0.092476 Undecaprenyl diphosphate + 0.001806 UDP-D-glucuronate + 0.14027 UTP + 0.4116 L-valine + 0.0078094 Zinc => 0.092476 Peptidoglycan polymer (n-1 subunits) + 40 ADP + 0.0078094 apoprotein + Produced biomass + 40 proton + 39.9922 hydrogenphosphate + 0.6024 Diphosphate